(S)-allantoin degradation in Polyangium spumosum

Class: Nitrogen metabolism. Proteins placed by automatic annotation (unreviewed entries).

Sub-pathway: (S)-ureidoglycolate from allantoate (aminidohydrolase route)
Step 1 of 1: allantoicase (EC 3.5.3.4). Genes: alc (GF068_36185, A0A6N7PZ08)
  allantoate + H2O = (S)-ureidoglycolate + urea [RHEA:11016]
